Organism: Hirschia baltica ATCC 49814, genome GCF_000023785.1 (Alphaproteobacteria); 2 of 3 orthologous groups of one pathway present.

- LipA, Lipoate synthase (COG0320; EC 2.8.1.8): HBAL_RS08360 (WP_015827506.1, 324 aa)
  [[Fe-S] cluster scaffold protein carrying a second [4Fe-4S](2+) cluster] + N(6)-octanoyl-L-lysyl-[protein] + 2 oxidized [2Fe-2S]-[ferredoxin] + 2 S-adenosyl-L-methionine + 4 H(+) = [[Fe-S] cluster scaffold protein] + N(6)-[(R)-dihydrolipoyl]-L-lysyl-[protein] + 4 Fe(3+) + 2 hydrogen sulfide + 2 5'-deoxyadenosine + 2 L-methionine + 2 reduced [2Fe-2S]-[ferredoxin]
- LipB, Lipoate-protein ligase B (COG0321; EC 2.3.1.181): HBAL_RS10255 (WP_233356667.1, 242 aa)
  octanoyl-[ACP] + L-lysyl-[protein] = N(6)-octanoyl-L-lysyl-[protein] + holo-[ACP] + H(+)
Not found in this genome: LplA (COG0095)

Pathway or system: Lipoate biosynthesis.
